Organism: Gopherus agassizii. Proteins placed by automatic annotation (unreviewed entries).

Member: deoxyhypusine monooxygenase (EC 1.14.99.29). Genes: DOHH (A0A452IDT4)
  [eIF5A protein]-deoxyhypusine + AH2 + O2 = [eIF5A protein]-hypusine + A + H2O [RHEA:14101]

Pathway: eIF5A hypusination (protein modification) in Gopherus agassizii.
